LPS core biosynthesis in Halothiobacillus diazotrophicus

Class: Bacterial outer membrane biogenesis. Proteins placed by automatic annotation (unreviewed entries).

Member: lipid IVA 3-deoxy-D-manno-octulosonic acid transferase (EC 2.4.99.12). Genes: A9404_09930 (A0A191ZKK8)
  lipid IVA (E. coli) + CMP-3-deoxy-beta-D-manno-octulosonate = alpha-Kdo-(2->6)-lipid IVA (E. coli) + CMP + H(+) [RHEA:28066]
